# Motor proteins - Delphinus delphis (saddleback dolphin)
KEGG pathway ddp04814
Organism: Delphinus delphis (saddleback dolphin) (Eukaryotes > Animals > Mammals > Artiodactyla)
The steps and any description are KEGG's general ones. This genome's genes are matched to them by orthology.
Class: Cellular Processes > Cell motility

[Genes]
DCTN1 (132435314): (RefSeq) dynactin subunit 1 isoform X1 [K04648]
ACTG1 (132414321): (RefSeq) actin, cytoplasmic 2 [K05692]
ACTB (132438365): (RefSeq) actin, cytoplasmic 1 [K05692]
132439203: actin, cytoplasmic 1-like [K05692]
MYL1 (132428028): myosin light chain 1 [K05738]
TNNC1 (132431701): troponin C, slow skeletal and cardiac muscles [K05865]
TUBAL3 (132418951): (RefSeq) tubulin alpha chain-like 3 [K07374]
132428350: tubulin alpha-4A chain [K07374]
132428769: tubulin alpha-1D chain-like [K07374]
132433649: tubulin alpha-1B chain [K07374]
132433650: tubulin alpha-1A chain [K07374]
132433651: tubulin alpha-1C chain-like [K07374]
TUBA8 (132434364): (RefSeq) tubulin alpha-8 chain [K07374]
132436074: tubulin alpha-3 chain-like [K07374]
132436079: tubulin alpha-3 chain [K07374]
132416269: tubulin beta-3 chain isoform X1 [K07375]
TUBB4A (132422694): (RefSeq) tubulin beta-4A chain [K07375]
TUBB4B (132426891): (RefSeq) tubulin beta-4B chain [K07375]
TUBB (132432655): (RefSeq) tubulin beta chain [K07375]
132432868: tubulin beta-2B chain [K07375]
132432869: tubulin beta-2A chain [K07375]
TUBB6 (132436123): (RefSeq) tubulin beta-6 chain [K07375]
TUBB1 (132438971): (RefSeq) tubulin beta-1 chain [K07375]
MYO3A (132419035): (RefSeq) myosin-IIIa [K08834; EC 2.7.11.1]
MYO3B (132427875): (RefSeq) myosin-IIIb [K08834; EC 2.7.11.1]
TPM3 (132437159): tropomyosin 3 [K09290]
MYL2 (132436467): myosin regulatory light chain 2 [K10351]
MYH10 (132415205): myosin heavy chain 9/10/11/14 [K10352]
MYH14 (132416365): myosin heavy chain 9/10/11/14 [K10352]
MYH9 (132434047): myosin heavy chain 9/10/11/14 [K10352]
MYH11 (132438029): myosin heavy chain 9/10/11/14 [K10352]
ACTA1 (132440074): actin, alpha skeletal muscle [K10354]
MYO1D (132414723): (RefSeq) unconventional myosin-Id isoform X1 [K10356]
MYO1C (132414793): (RefSeq) unconventional myosin-Ic isoform X1 [K10356]
MYO1E (132420951): (RefSeq) unconventional myosin-Ie [K10356]
MYO1F (132421779): (RefSeq) unconventional myosin-If [K10356]
MYO1B (132428480): (RefSeq) unconventional myosin-Ib isoform X1 [K10356]
MYO1G (132430880): (RefSeq) unconventional myosin-Ig [K10356]
MYO1A (132434590): (RefSeq) unconventional myosin-Ia [K10356]
MYO1H (132435952): (RefSeq) unconventional myosin-Ih [K10356]
MYO5C (132419859): myosin V [K10357]
MYO5A (132420991): myosin V [K10357]
MYO5B (132436277): myosin V [K10357]
MYO6 (132437097): myosin VI [K10358]
MYO7A (132429653): myosin VIIa [K10359]
MYO9A (132420854): myosin IX [K10360]
MYO9B (132422930): myosin IX [K10360]
MYO15A (132414278): myosin XV [K10361]
MYO15B (132414912): myosin XV [K10361]
MYO18A (132414462): myosin XVIII [K10362]
MYO18B (132436401): myosin XVIII [K10362]
CAPZA2 (132431158): F-actin-capping protein subunit alpha [K10364]
132431810: F-actin-capping protein subunit alpha [K10364]
CAPZA3 (132434456): F-actin-capping protein subunit alpha [K10364]
CAPZA1 (132435246): F-actin-capping protein subunit alpha [K10364]
CAPZB (132427826): F-actin-capping protein subunit beta [K10365]
TNNI1 (132425062): troponin I, slow skeletal muscle [K10371]
TNNT1 (132416574): troponin T, slow skeletal muscle [K10372]
TPM1 (132420939): tropomyosin 1 [K10373]
TPM2 (132427261): tropomyosin 2 [K10374]
TPM4 (132422945): tropomyosin 4 [K10375]
132414980: tubulin gamma-1 chain [K10389]
132415187: tubulin gamma-2 chain [K10389]
TUBD1 (132415202): (RefSeq) tubulin delta chain isoform X1 [K10390]
TUBE1 (132436981): (RefSeq) tubulin epsilon chain [K10391]
KIF1C (132414927): kinesin family member 1 [K10392]
KIF1B (132426974): kinesin family member 1 [K10392]
KIF1A (132428252): kinesin family member 1 [K10392]
KIF2B (132414212): (RefSeq) LOW QUALITY PROTEIN: kinesin-like protein KIF2B [K10393]
KIF2C (132420272): (RefSeq) kinesin-like protein KIF2C isoform X1 [K10393]
KIF2A (132423548): (RefSeq) kinesin-like protein KIF2A isoform X1 [K10393]
KIF24 (132427441): (RefSeq) kinesin-like protein KIF24 [K10393]
KIF3A (132423297): kinesin family member 3A [K10394]
KIF4A (132418632): kinesin family member 4 [K10395]
KIF5B (132421126): (RefSeq) kinesin-1 heavy chain [K10396; EC 5.6.1.3]
KIF5C (132428649): (RefSeq) kinesin heavy chain [K10396; EC 5.6.1.3]
KIF5A (132433819): (RefSeq) kinesin heavy chain isoform X1 [K10396; EC 5.6.1.3]
KIF6 (132431540): kinesin family member 6/9 [K10397]
KIF11 (132439357): (RefSeq) kinesin-like protein KIF11 [K10398]
KIF12 (132427132): kinesin family member 12 [K10399]
KIF15 (132432171): kinesin family member 15 [K10400]
KIF18A (132429155): kinesin family member 18A [K10401]
KIF20A (132422075): (RefSeq) kinesin-like protein KIF20A [K10402]
KIF20B (132439812): (RefSeq) kinesin-like protein KIF20B isoform X1 [K10402]
KIF22 (132438829): kinesin family member 22 [K10403]
KIF26B (132414491): kinesin family member 26 [K10404]
KIF26A (132419951): kinesin family member 26 [K10404]
KIFC1 (132431571): (RefSeq) kinesin-like protein KIFC1 isoform X1 [K10405; EC 5.6.1.4]
KIFC2 (132413322): kinesin family member C2/C3 [K10406]
KIFC3 (132416507): kinesin family member C2/C3 [K10406]
KLC3 (132416096): kinesin light chain [K10407]
KLC1 (132419958): kinesin light chain [K10407]
KLC2 (132430097): kinesin light chain [K10407]
KLC4 (132431988): kinesin light chain [K10407]
DNAH2 (132414113): dynein axonemal heavy chain [K10408]
DNAH9 (132414657): dynein axonemal heavy chain [K10408]
DNAH17 (132414725): dynein axonemal heavy chain [K10408]
DNAH5 (132422505): dynein axonemal heavy chain [K10408]
DNAH7 (132428474): dynein axonemal heavy chain [K10408]
DNAH11 (132430992): dynein axonemal heavy chain [K10408]
DNAH1 (132431698): dynein axonemal heavy chain [K10408]
DNAH12 (132431711): dynein axonemal heavy chain [K10408]
DNAH8 (132432029): dynein axonemal heavy chain [K10408]
DNAH6 (132435619): dynein axonemal heavy chain [K10408]
DNAH10 (132435823): dynein axonemal heavy chain [K10408]
DNAH3 (132438790): dynein axonemal heavy chain [K10408]
DNAI1 (132427689): dynein axonemal intermediate chain 1 [K10409]
DNAL1 (132420136): dynein axonemal light chain 1 [K10411]
DNAL4 (132433342): dynein axonemal light chain 4 [K10412]
DYNC1H1 (132419983): (RefSeq) cytoplasmic dynein 1 heavy chain 1 [K10413]
DYNC2H1 (132429571): (RefSeq) cytoplasmic dynein 2 heavy chain 1 [K10414]
DYNC1I2 (132428562): (RefSeq) cytoplasmic dynein 1 intermediate chain 2 isoform X1 [K10415]
DYNC1I1 (132431028): (RefSeq) cytoplasmic dynein 1 intermediate chain 1 isoform X1 [K10415]
DYNC1LI2 (132416675): (RefSeq) cytoplasmic dynein 1 light intermediate chain 2 [K10416]
DYNC1LI1 (132432133): (RefSeq) cytoplasmic dynein 1 light intermediate chain 1 [K10416]
DYNC2LI1 (132434943): (RefSeq) cytoplasmic dynein 2 light intermediate chain 1 isoform X1 [K10417]
DYNLL2 (132414841): dynein light chain LC8-type [K10418]
DYNLL1 (132435936): dynein light chain LC8-type [K10418]
DYNLRB2 (132415939): dynein light chain roadblock-type [K10419]
DYNLRB1 (132437611): dynein light chain roadblock-type [K10419]
DYNLT3 (132418647): dynein light chain Tctex-type 1/3 [K10420]
DYNLT1 (132436816): dynein light chain Tctex-type 1/3 [K10420]
DCTN2 (132433818): (RefSeq) dynactin subunit 2 [K10424]
DCTN3 (132426712): (RefSeq) dynactin subunit 3 isoform X1 [K10425]
DCTN4 (132423142): (RefSeq) dynactin subunit 4 [K10426]
DCTN5 (132438083): (RefSeq) dynactin subunit 5 [K10427]
DCTN6 (132417646): (RefSeq) dynactin subunit 6 [K10428]
132419500: dynactin subunit 6-like [K10428]
DNAI2 (132414906): dynein axonemal intermediate chain 2 [K11143]
CENPE (132425538): (RefSeq) centromere-associated protein E isoform X1 [K11498]
TNNC2 (132438650): troponin C, skeletal muscle [K12042]
TNNI2 (132430350): troponin I, fast skeletal muscle [K12043]
TNNI3 (132417304): troponin I, cardiac muscle [K12044]
TNNT3 (138414139): troponin T, fast skeletal muscle [K12046]
ACTA2 (132439822): actin, aortic smooth muscle [K12313]
ACTC1 (132420480): actin, alpha cardiac muscle [K12314]
ACTG2 (132435321): actin, gamma-enteric smooth muscle [K12315]
MYO10 (132423662): myosin X [K12559]
MYL3 (132431663): myosin light chain 3 [K12749]
MYL4 (132415141): myosin light chain 4 [K12750]
MYL6B (132433769): myosin light chain 6 [K12751]
MYL6 (132433771): myosin light chain 6 [K12751]
MYL5 (132426353): myosin regulatory light chain 5 [K12753]
MYL7 (132430887): myosin regulatory light chain 7 [K12754]
MYL9 (132437582): myosin regulatory light chain 9 [K12755]
MYL10 (132438866): myosin regulatory light chain 10 [K12756]
MYL11 (132438836): fast skeletal myosin light chain 2 [K12758]
STARD9 (132418472): (RefSeq) LOW QUALITY PROTEIN: stAR-related lipid transfer protein 9 [K16491]
HOOK3 (132417674): (RefSeq) protein Hook homolog 3 [K16536]
ACTR1B (132435210): (RefSeq) beta-centractin [K16575]
ACTR1A (132439666): (RefSeq) alpha-centractin isoform X1 [K16575]
ACTR10 (132420245): (RefSeq) actin-related protein 10 isoform X1 [K16576]
132424179: LOW QUALITY PROTEIN: actin-related protein 10-like [K16576]
132435924: BICD family-like cargo adapter 1 isoform X1 [K16756]
BICDL2 (132437942): (RefSeq) BICD family-like cargo adapter 2 isoform X1 [K16756]
KIF23 (132420866): (RefSeq) LOW QUALITY PROTEIN: kinesin-like protein KIF23 [K17387]
MYO16 (132413695): myosin XVI [K17481]
132420412: myosin-7 [K17751]
KIF13B (132427585): kinesin family member 13 [K17914]
KIF13A (132432802): kinesin family member 13 [K17914]
KIF14 (132425008): kinesin family member 14 [K17915]
KIF16B (132437806): kinesin family member 16B [K17916]
KIF25 (132437418): kinesin family member 25 [K18627]
KIF7 (132420731): kinesin family member 7 [K18806]
KIF3B (132437724): kinesin family member 3B [K20196]
KIF3C (132435070): kinesin family member 3C [K20197]
MYO7B (132428215): myosin VIIb [K21868]
KIF21B (132415738): kinesin family member 21 [K24185]
KIF21A (132433597): kinesin family member 21 [K24185]
KIF27 (132427460): kinesin family member 27 [K24186]
132414160: LOW QUALITY PROTEIN: myosin-1-like [K24220]
DNAI3 (132421075): dynein axonemal intermediate chain 3 [K24722]
DNAI4 (132432772): dynein axonemal intermediate chain 4 [K24723]
KIFAP3 (132439455): kinesin-associated protein 3 [K25388]
DYNLT2 (132437196): dynein light chain Tctex-type 2 [K25419]
DYNLT4 (132413672): dynein light chain Tctex-type 4 [K25420]
DYNLT5 (132420920): dynein light chain Tctex-type 5 [K25421]
MYO19 (132414572): myosin XIX [K25838]
KIF18B (132415301): (RefSeq) kinesin-like protein KIF18B [K26156]
KIF19 (132414167): kinesin family member 19 [K26157]
